Pathway: Nitrotoluene degradation - Streptomyces flavofungini
KEGG pathway sfp00633
Organism: Streptomyces flavofungini (Prokaryotes > Bacteria > Actinomycetota > Streptomyces)
Projected from a reference pathway through KEGG orthologs, so not all of it need apply to this organism.
Class: Metabolism > Xenobiotics biodegradation and metabolism

Reactions:
Trinitrotoluene => 4-Hydroxylamino-2,6-dinitrotoluene. Trinitrotoluene + 2 NADPH + 2 H+ <=> 4-Hydroxylamino-2,6-dinitrotoluene + 2 NADP+ + H2O (R08014, EC 1.-.-.-). Catalysed by N-ethylmaleimide reductase: QUY26_10850, QUY26_31020, QUY26_38115.
Trinitrotoluene => 4-Hydroxylamino-2,6-dinitrotoluene. Trinitrotoluene + 2 NADH + 2 H+ <=> 4-Hydroxylamino-2,6-dinitrotoluene + 2 NAD+ + H2O (R08017, EC 1.-.-.-). Catalysed by N-ethylmaleimide reductase: QUY26_10850, QUY26_31020, QUY26_38115.
Trinitrotoluene => 2-Hydroxylamino-4,6-dinitrotoluene. Trinitrotoluene + 2 NADH + 2 H+ <=> 2-Hydroxylamino-4,6-dinitrotoluene + 2 NAD+ + H2O (R08042, EC 1.-.-.-). Catalysed by N-ethylmaleimide reductase: QUY26_10850, QUY26_31020, QUY26_38115.
